RNA polymerase in Candidatus Protofrankia datiscae Dg1

Genome GCF_000177615.2 (Actinomycetota); 7 of 16 orthologous groups present.

- RpoA, DNA-directed RNA polymerase, alpha subunit/40 kD subunit (COG0202): FSYMDG_RS19365 (WP_013875086.1, 350 aa)
- RpoB, DNA-directed RNA polymerase, beta subunit/140 kD subunit (COG0085): FSYMDG_RS19555 (WP_013875122.1, 1140 aa)
- RpoC, DNA-directed RNA polymerase, beta' subunit/160 kD subunit (COG0086): FSYMDG_RS19550 (WP_013875121.1, 1297 aa)
- RpoD, DNA-directed RNA polymerase, sigma subunit (sigma70/sigma32) (COG0568): FSYMDG_RS08020 (WP_013873062.1, 392 aa), FSYMDG_RS17730 (WP_013874758.1, 425 aa)
- RpoE, DNA-directed RNA polymerase specialized sigma subunit, sigma24 family (COG1595): FSYMDG_RS02735 (WP_013872075.1, 194 aa), FSYMDG_RS03250 (WP_237702963.1, 249 aa), FSYMDG_RS04180 (WP_237702983.1, 324 aa), FSYMDG_RS04735 (WP_043602969.1, 203 aa), FSYMDG_RS18830 (WP_013874981.1, 176 aa), FSYMDG_RS19985 (WP_013875200.1, 282 aa), FSYMDG_RS22165 (WP_202797648.1, 301 aa), FSYMDG_RS22295 (WP_237702917.1, 184 aa)
- RpoZ, DNA-directed RNA polymerase, subunit K/omega (COG1758): FSYMDG_RS16360 (WP_013874507.1, 94 aa)
- FliA, DNA-directed RNA polymerase specialized sigma subunit (COG1191): FSYMDG_RS04805 (WP_013872463.1, 332 aa)
Not found in this genome: RpoE (COG3343), RpoEps (COG5503), RpoF (COG1460), RpoN (COG1508), RPB5 (COG2012), RPB7 (COG1095), RPB9 (COG1594), RPB11 (COG1761), RPC10 (COG1996)
